# Phytohormone action > signalling peptides > NCRP (non-cysteine-rich-peptide) category > phytosulfokine activity

Organism: Phyllostachys edulis
Source: MapMan bin assignment (PLAZA 5.0)

Phytohormone action > signalling peptides > NCRP (non-cysteine-rich-peptide) category > phytosulfokine activity > pythosulfokine precursor polypeptide (PSK) (11):
PH02Gene43842 PH02Gene06390 PH02Gene20904 PH02Gene19159 PH02Gene19560 PH02Gene34164 PH02Gene27358 PH02Gene09835 PH02Gene31754 PH02Gene50794 PH02Gene13696

Phytohormone action > signalling peptides > NCRP (non-cysteine-rich-peptide) category > phytosulfokine activity > pythosulfokine peptide receptor (PSKR) (7):
PH02Gene00346, PH02Gene00348, PH02Gene05650, PH02Gene43145, PH02Gene45917, PH02Gene46823, PH02Gene49452

Identifier: 11.10.1.2
Parent bin: Phytohormone action > signalling peptides > NCRP (non-cysteine-rich-peptide) category
Child terms with annotated genes: Phytohormone action > signalling peptides > NCRP (non-cysteine-rich-peptide) category > phytosulfokine activity > pythosulfokine precursor polypeptide (PSK) (11); Phytohormone action > signalling peptides > NCRP (non-cysteine-rich-peptide) category > phytosulfokine activity > pythosulfokine peptide receptor (PSKR) (7)
